# Veillonella rodentium NCTC12018

Carbohydrate-active enzymes of this genome, by CAZy family (locus or protein name [GenBank protein]).
Taxonomy ID: 248315
Lineage: cellular organisms; Bacteria; Bacillati; Bacillota; Negativicutes; Veillonellales; Veillonellaceae; Veillonella
Glycoside Hydrolases (GH) in 4 proteins; GlycosylTransferases (GT) in 28 proteins; Carbohydrate Esterases (CE) in 1 proteins

GH3 (2): SAMEA44547418_00031 (YbbD) [SNV52241.1]; SAMEA44547418_01871 [SNV76015.1]
GH18 (1): SAMEA44547418_00982 (YdhD) [SNV65543.1]
GH23 (1): SAMEA44547418_00790 (SlT) [SNV63004.1]
GT2 (4): SAMEA44547418_00017 [SNV52156.1]; SAMEA44547418_01260 (YfdH) [SNV69165.1]; SAMEA44547418_00084 [SNV54529.1]; SAMEA44547418_01063 (IcaA) [SNV66539.1]
GT4 (4): SAMEA44547418_00087 (PimB) [SNV54582.1]; SAMEA44547418_00698 (Tage_2) [SNV61805.1]; SAMEA44547418_00027 (MshA) [SNV52213.1]; SAMEA44547418_00020 (Tage_1) [SNV52173.1]
GT9 (6): SAMEA44547418_00768 (Rfaf_3) [SNV62710.1]; SAMEA44547418_00021 (Rfaf_1) [SNV52179.1]; SAMEA44547418_00028 (Rfaf_2) [SNV52219.1]; SAMEA44547418_00024 (Rfac_1) [SNV52197.1]; SAMEA44547418_00769 (RfaQ) [SNV62721.1]; SAMEA44547418_00411 (Rfac_2) [SNV58802.1]
GT19 (1): SAMEA44547418_00559 (LpxB) [SNV60281.1]
GT26 (1): SAMEA44547418_01066 (TagA) [SNV66572.1]
GT28 (2): SAMEA44547418_01438 (UgtP) [SNV71440.1]; SAMEA44547418_01182 (MurG) [SNV68321.1]
GT30 (1): SAMEA44547418_00561 (WaaA) [SNV60300.1]
GT51 (2): SAMEA44547418_01671 (MrcA) [SNV73955.1]; SAMEA44547418_01077 (PonA) [SNV66885.1]
GT111 (1): SAMEA44547418_00077 [SNV54471.1]
GT119 (2): SAMEA44547418_00367 (FtsW) [SNV58238.1]; SAMEA44547418_01304 (MrdB) [SNV69556.1]
GT121 (3): SAMEA44547418_01332 [SNV70040.1]; SAMEA44547418_00699 [SNV61819.1]; SAMEA44547418_00022 [SNV52185.1]
GT122 (1): SAMEA44547418_00083 [SNV54521.1]
CE11 (1): SAMEA44547418_00555 (LpxC) [SNV60251.1]